Organism: Stutzerimonas degradans. Proteins placed by automatic annotation (unreviewed entries).

Sub-pathway: (S)-allantoin from urate
Step 3 of 3: 2-oxo-4-hydroxy-4-carboxy-5-ureidoimidazoline decarboxylase (EC 4.1.1.97). Genes: uraD (CXK95_02055, A0A8E2QID6)
  5-hydroxy-2-oxo-4-ureido-2,5-dihydro-1H-imidazole-5-carboxylate + H(+) = (S)-allantoin + CO2 [RHEA:26301]

Pathway: urate degradation (purine metabolism) in Stutzerimonas degradans.
